Pathway: N-Glycan biosynthesis - Colobus angolensis palliatus (Angola colobus)
KEGG pathway cang00510
Organism: Colobus angolensis palliatus (Angola colobus) (Eukaryotes > Animals > Mammals > Primates)
Derived from the reference map by orthology, which does not show that the pathway is active here.
Class: Metabolism > Glycan biosynthesis and metabolism

N-glycans or asparagine-linked glycans are major constituents of glycoproteins in eukaryotes. N-glycans are covalently attached to asparagine with the consensus sequence of Asn-X-Ser/Thr by an N-glycosidic bond, GlcNAc b1- Asn. Biosynthesis of N-glycans begins on the cytoplasmic face of the ER membrane with the transferase reaction of UDP-GlcNAc and the lipid-like precursor P-Dol (dolichol phosphate) to generate GlcNAc a1- PP-Dol. After sequential addition of monosaccharides by ALG glycosyltransferases, the N-glycan precursor is attached by the OST (oligosaccharyltransferase) complex to the polypeptide chain that is being synthesized and translocated through the ER membrane. The protein-bound N-glycan precursor is subsequently trimmed, extended, and modified in the ER and Golgi by a complex series of reactions catalyzed by membrane-bound glycosidases and glycosyltransferases. N-glycans thus synthesized are classified into three types: high-mannose type, complex type, and hybrid type. Defects in N-glycan biosynthesis lead to a variety of human diseases known as congenital disorders of glycosylation.

N-glycan precursor biosynthesis (module M00055, complete in this genome)
(1) Dolichyl phosphate => N-Acetyl-D-glucosaminyldiphosphodolichol. UDP-N-acetyl-alpha-D-glucosamine + Dolichyl phosphate <=> UMP + N-Acetyl-D-glucosaminyldiphosphodolichol (R05969, EC 2.7.8.15). Catalysed by UDP-N-acetylglucosamine--dolichyl-phosphate N-acetylglucosaminephosphotransferase: DPAGT1 (105501117).
(2) N-Acetyl-D-glucosaminyldiphosphodolichol => N,N'-Chitobiosyldiphosphodolichol. UDP-N-acetyl-D-glucosamine + N-Acetyl-D-glucosaminyldiphosphodolichol <=> UDP + N,N'-Chitobiosyldiphosphodolichol (R05970, EC 2.4.1.141). Catalysed by beta-1,4-N-acetylglucosaminyltransferase: ALG13 (105519980); beta-1,4-N-acetylglucosaminyltransferase: ALG14 (105510319).
(3) N,N'-Chitobiosyldiphosphodolichol => (GlcNAc)2 (Man)1 (PP-Dol)1. GDP-D-mannose + N,N'-Chitobiosyldiphosphodolichol <=> GDP + G00003 (R05972, EC 2.4.1.142). Catalysed by beta-1,4-mannosyltransferase: ALG1 (105525645).
(4) (GlcNAc)2 (Man)1 (PP-Dol)1 => (GlcNAc)2 (Man)2 (PP-Dol)1. GDP-D-mannose + G00003 <=> GDP + G00004 (R05973, EC 2.4.1.132). Catalysed by alpha-1,3/alpha-1,6-mannosyltransferase: ALG2 (105509957).
(5) (GlcNAc)2 (Man)2 (PP-Dol)1 => (GlcNAc)2 (Man)3 (PP-Dol)1. GDP-D-mannose + G00004 <=> GDP + G00005 (R06238, EC 2.4.1.257). Catalysed by alpha-1,3/alpha-1,6-mannosyltransferase: ALG2.
(6) (GlcNAc)2 (Man)3 (PP-Dol)1 => (GlcNAc)2 (Man)4 (PP-Dol)1. G00005 + GDP-D-mannose <=> G10526 + GDP (R06127, EC 2.4.1.131). Catalysed by alpha-1,2-mannosyltransferase: ALG11 (105509605).
(7) (GlcNAc)2 (Man)4 (PP-Dol)1 => (GlcNAc)2 (Man)5 (PP-Dol)1. G10526 + GDP-D-mannose <=> G00006 + GDP (R06128, EC 2.4.1.131). Catalysed by alpha-1,2-mannosyltransferase: ALG11.
(8) (GlcNAc)2 (Man)5 (PP-Dol)1 => (GlcNAc)2 (Man)6 (PP-Dol)1. Dolichyl phosphate D-mannose + G00006 <=> Dolichyl phosphate + G10595 (R06258, EC 2.4.1.258). Catalysed by alpha-1,3-mannosyltransferase: ALG3 (105514465).
(9) (GlcNAc)2 (Man)6 (PP-Dol)1 => (GlcNAc)2 (Man)7 (PP-Dol)1. Dolichyl phosphate D-mannose + G10595 <=> Dolichyl phosphate + G10596 (R06259, EC 2.4.1.259). Catalysed by alpha-1,2-mannosyltransferase: ALG9 (105501010).
(10) (GlcNAc)2 (Man)7 (PP-Dol)1 => (GlcNAc)2 (Man)8 (PP-Dol)1. Dolichyl phosphate D-mannose + G10596 <=> Dolichyl phosphate + G10597 (R06260, EC 2.4.1.260). Catalysed by alpha-1,6-mannosyltransferase: ALG12 (105511996).
(11) (GlcNAc)2 (Man)8 (PP-Dol)1 => (GlcNAc)2 (Man)9 (PP-Dol)1. Dolichyl phosphate D-mannose + G10597 <=> Dolichyl phosphate + G00007 (R06261, EC 2.4.1.261). Catalysed by alpha-1,2-mannosyltransferase: ALG9.
(12) From the substrate of step 1: Dolichyl phosphate => Dolichyl beta-D-glucosyl phosphate. UDP-glucose + Dolichyl phosphate <=> UDP + Dolichyl beta-D-glucosyl phosphate (R01005, EC 2.4.1.117). Catalysed by dolichyl-phosphate beta-glucosyltransferase: ALG5 (105512535).
(13) Dolichyl beta-D-glucosyl phosphate + (GlcNAc)2 (Man)9 (PP-Dol)1 => (Glc)1 (GlcNAc)2 (Man)9 (PP-Dol)1. Dolichyl D-glucosyl phosphate + G00007 <=> Dolichyl phosphate + G10598 (R06262, EC 2.4.1.267). Catalysed by alpha-1,3-glucosyltransferase: ALG6 (105510944).
(14) (Glc)1 (GlcNAc)2 (Man)9 (PP-Dol)1 => (Glc)2 (GlcNAc)2 (Man)9 (PP-Dol)1. Dolichyl D-glucosyl phosphate + G10598 <=> Dolichyl phosphate + G10599 (R06263, EC 2.4.1.265). Catalysed by alpha-1,3-glucosyltransferase: ALG8 (105509621).
(15) (Glc)2 (GlcNAc)2 (Man)9 (PP-Dol)1 => (Glc)3 (GlcNAc)2 (Man)9 (PP-Dol)1. Dolichyl D-glucosyl phosphate + G10599 <=> Dolichyl phosphate + G00008 (R06264, EC 2.4.1.256). Catalysed by alpha-1,2-glucosyltransferase: 105524272.

N-glycan biosynthesis, complex type (module M00075, complete in this genome)
(1) (GlcNAc)3 (Man)5 (Asn)1 => (GlcNAc)3 (Man)3 (Asn)1. G00013 + 2 H2O <=> G00014 + 2 alpha-D-Mannose (R05984, EC 3.2.1.114). Catalysed by alpha-mannosidase II: MAN2A2 (105516184), MAN2A1 (105516982).
(2) (GlcNAc)3 (Man)3 (Asn)1 => (GlcNAc)4 (Man)3 (Asn)1. UDP-N-acetyl-D-glucosamine + G00014 <=> UDP + G00015 (R05985, EC 2.4.1.143). Catalysed by alpha-1,6-mannosyl-glycoprotein beta-1,2-N-acetylglucosaminyltransferase: 105504530, MGAT2 (105515273).
(3) (GlcNAc)4 (Man)3 (Asn)1 => (GlcNAc)5 (Man)3 (Asn)1. UDP-N-acetyl-D-glucosamine + G00015 <=> UDP + G00019 (R05986, EC 2.4.1.144). Catalysed by beta-1,4-mannosyl-glycoprotein beta-1,4-N-acetylglucosaminyltransferase: MGAT3 (105527834).
(4) From the product of step 2: (GlcNAc)4 (Man)3 (Asn)1 => (GlcNAc)5 (Man)3 (Asn)1. UDP-N-acetyl-D-glucosamine + G00015 <=> UDP + G00020 (R05987, EC 2.4.1.145). Catalysed by alpha-1,3-mannosylglycoprotein beta-1,4-N-acetylglucosaminyltransferase A/B: MGAT4D (105521579), MGAT4B (105521690), MGAT4A (105522132).
(5) (GlcNAc)5 (Man)3 (Asn)1 => (GlcNAc)6 (Man)3 (Asn)1. UDP-N-acetyl-D-glucosamine + G00020 <=> UDP + G00021 (R05991, EC 2.4.1.155). Catalysed by alpha-1,3(6)-mannosylglycoprotein beta-1,6-N-acetyl-glucosaminyltransferase: MGAT5 (105508785); mannosyl alpha-1,6-glycoprotein beta-1,6-N-acetyl-glucosaminyltransferase, isozyme B: MGAT5B (105519175).
(6) (GlcNAc)6 (Man)3 (Asn)1 => (GlcNAc)7 (Man)3 (Asn)1. UDP-N-acetyl-D-glucosamine + G00021 <=> UDP + G00022 (R05992, EC 2.4.1.201). Catalysed by alpha-1,3-mannosylglycoprotein beta-1,4-N-acetylglucosaminyltransferase C: MGAT4C (105527585).
(7) From the product of step 2: (GlcNAc)4 (Man)3 (Asn)1 => Core fucose. GDP-L-fucose + G00015 <=> GDP + Core fucose (R05988, EC 2.4.1.68). Catalysed by glycoprotein 6-alpha-L-fucosyltransferase: FUT8 (105517263).
(8) Core fucose => (Gal)2 (GlcNAc)4 (LFuc)1 (Man)3 (Asn)1. 2 UDP-D-galactose + Core fucose <=> 2 UDP + G00017 (R05989, EC 2.4.1.38). Catalysed by beta-1,4-galactosyltransferase 1: B4GALT1 (105526267); beta-1,4-galactosyltransferase 2: B4GALT2 (105514464); beta-1,4-galactosyltransferase 3: B4GALT3 (105522942).
(9) (Gal)2 (GlcNAc)4 (LFuc)1 (Man)3 (Asn)1 => DS 3. 2 CMP-N-acetylneuraminate + G00017 <=> 2 CMP + DS 3 (R05990, EC 2.4.3.1). Catalysed by beta-galactoside alpha-2,6-sialyltransferase (sialyltransferase 1): ST6GAL1 (105525814).

N-glycan precursor trimming (module M00073, complete in this genome)
(1) (Glc)3 (GlcNAc)2 (Man)9 (Asn)1 => (Glc)2 (GlcNAc)2 (Man)9 (Asn)1. H2O + G00009 <=> beta-D-Glucose + G00171 (R05979, EC 3.2.1.106). Catalysed by mannosyl-oligosaccharide glucosidase: MOGS (105514600).
(2) (Glc)2 (GlcNAc)2 (Man)9 (Asn)1 => (Glc)1 (GlcNAc)2 (Man)9 (Asn)1. H2O + G00171 <=> D-Glucose + G00010 (R05980, EC 3.2.1.207). Catalysed by mannosyl-oligosaccharide alpha-1,3-glucosidase: GANAB (105512267).
(3) (Glc)1 (GlcNAc)2 (Man)9 (Asn)1 => (GlcNAc)2 (Man)9 (Asn)1. H2O + G00010 <=> D-Glucose + G00011 (R05981, EC 3.2.1.207). Catalysed by mannosyl-oligosaccharide alpha-1,3-glucosidase: GANAB.
(4) (GlcNAc)2 (Man)9 (Asn)1 => (GlcNAc)2 (Man)8 (Asn)1. H2O + G00011 <=> D-Mannose + G10694 (R06722, EC 3.2.1.209). Catalysed by endoplasmic reticulum Man9GlcNAc2 1,2-alpha-mannosidase: MAN1B1 (105522686).
(5) (GlcNAc)2 (Man)8 (Asn)1 => (GlcNAc)2 (Man)5 (Asn)1. G10694 + 3 H2O <=> G00012 + 3 D-Mannose (R12479, EC 3.2.1.113). Catalysed by mannosyl-oligosaccharide alpha-1,2-mannosidase: MAN1A2 (105505281), MAN1A1 (105512488), MAN1C1 (105521409).

Further reactions
* (Glc)3 (GlcNAc)2 (Man)9 (PP-Dol)1 + Protein asparagine => Dolichyl diphosphate + (Glc)3 (GlcNAc)2 (Man)9 (Asn)1. Protein asparagine + G00008 <=> Dolichyl diphosphate + G00009 (R05976, EC 2.4.99.18). Catalysed by dolichyl-diphosphooligosaccharide---protein glycosyltransferase subunit 4: OST4 (105517508); dolichyl-diphosphooligosaccharide---protein glycosyltransferase: STT3A (105506459), STT3B (105525776); dolichyl-diphosphooligosaccharide---protein glycosyltransferase subunit 1 (ribophorin I): RPN1 (105517943); dolichyl-diphosphooligosaccharide---protein glycosyltransferase subunit 2 (ribophorin II): RPN2 (105502523); dolichyl-diphosphooligosaccharide---protein glycosyltransferase subunit DAD1/OST2: DAD1 (105503795); dolichyl-diphosphooligosaccharide---protein glycosyltransferase subunit DDOST/WBP1: DDOST (105505994); dolichyl-diphosphooligosaccharide---protein glycosyltransferase subunit MAGT1/TUSC3: TUSC3 (105506667), MAGT1 (105515615); oligosaccharyltransferase complex subunit OSTC: OSTC (105514402); transmembrane protein 258: TMEM258 (105512292); dolichyl-diphosphooligosaccharide--protein glycosyltransferase subunit KCP2: KRTCAP2 (105502027), 105507520.
* Dolichol => Dolichyl phosphate. CTP + Dolichol <=> CDP + Dolichyl phosphate (R01018, EC 2.7.1.108). Catalysed by dolichol kinase: DOLK (105504037).
* GDP-mannose + Dolichyl phosphate => Dolichyl phosphate D-mannose. GDP-mannose + Dolichyl phosphate <=> GDP + Dolichyl phosphate D-mannose (R01009, EC 2.4.1.83). Catalysed by dolichol-phosphate mannosyltransferase: DPM1 (105518390); dolichol phosphate-mannose biosynthesis regulatory protein: DPM2 (105504065); dolichol-phosphate mannosyltransferase subunit 3: DPM3 (105502024), 105509450.
* (GlcNAc)2 (Man)5 (Asn)1 => (GlcNAc)3 (Man)5 (Asn)1. UDP-N-acetyl-D-glucosamine + G00012 <=> UDP + G00013 (R05983, EC 2.4.1.101). Catalysed by alpha-1,3-mannosyl-glycoprotein beta-1,2-N-acetylglucosaminyltransferase: MGAT1 (105518636).
* Dolichyl diphosphate => Dolichyl phosphate. Dolichyl diphosphate + H2O <=> Dolichyl phosphate + Orthophosphate (R01004, EC 3.6.1.43). Catalysed by dolichyldiphosphatase: DOLPP1 (105504032).
* Polyprenol => Dolichol. Dolichol + NADP+ <=> Polyprenol + NADPH + H+ (R12299, EC 1.3.1.94). Catalysed by 3-oxo-5-alpha-steroid 4-dehydrogenase 3 / polyprenol reductase: SRD5A3 (105525911).
* Polyprenol => ditrans,polycis-Polyprenal. Polyprenol + NAD+ <=> ditrans,polycis-Polyprenal + NADH + H+ (R13402, EC 1.1.1.441). Catalysed by polyprenol dehydrogenase [NAD(P)H]: DHRSX (105516174).
* ditrans,polycis-Polyprenal => Dolichal. Dolichal + NADP+ <=> ditrans,polycis-Polyprenal + NADPH + H+ (R13444, EC 1.3.1.94). Catalysed by 3-oxo-5-alpha-steroid 4-dehydrogenase 3 / polyprenol reductase: SRD5A3.
* Dolichal => Dolichol. Dolichol + NADP+ <=> Dolichal + NADPH + H+ (R13403, EC 1.1.1.441). Catalysed by polyprenol dehydrogenase [NAD(P)H]: DHRSX.

Interactions and regulation (reference wiring, genes placed by orthology)
* Key: -> activation, -| inhibition, => induced expression, =| repressed expression, --- binding, -+- dissociation, ..> indirect effect, -/- lost interaction, ... state change.
* MAN1B1 is linked to MAN1A2/MAN1A1/MAN1C1 (relation type not given)
* MAN1A2/MAN1A1/MAN1C1 is linked to MGAT1 (relation type not given)

Other genes on the map
* ST6GAL2 (105522196): beta-galactoside alpha-2,6-sialyltransferase 2 [K00779; EC 2.4.3.1]

Modules complete in this genome
* N-glycan precursor biosynthesis (M00055)
* N-glycosylation by oligosaccharyltransferase (M00072)
* N-glycan precursor trimming (M00073)
* N-glycan biosynthesis, complex type (M00075)
